A KEGG organism pathway
Organism: Serratia liquefaciens (Prokaryotes > Bacteria > Enterobacteria > Serratia)
Genes are placed on KEGG's reference pathway by orthology. The organism may not use every step.
Only part of this genome's gene assignments is listed here.

Reaction sequence 1 (genes listed for only part of it):
(1) Palmitoyl-CoA => trans-Hexadec-2-enoyl-CoA. Palmitoyl-CoA + FAD <=> trans-Hexadec-2-enoyl-CoA + FADH2 (R01279, EC 1.3.99.-). Catalysed by acyl-CoA dehydrogenase: fadE (M495_04025).
(2) trans-Hexadec-2-enoyl-CoA <=> (S)-3-Hydroxyhexadecanoyl-CoA. (S)-3-Hydroxyhexadecanoyl-CoA <=> trans-Hexadec-2-enoyl-CoA + H2O (R04738, EC 4.2.1.17). Catalysed by enoyl-CoA hydratase: M495_15695; 3-hydroxyacyl-CoA dehydrogenase / enoyl-CoA hydratase / 3-hydroxybutyryl-CoA epimerase: fadJ (M495_17330); 3-hydroxyacyl-CoA dehydrogenase / enoyl-CoA hydratase / 3-hydroxybutyryl-CoA epimerase / enoyl-CoA isomerase: fadB (M495_01165).
(3) (S)-3-Hydroxyhexadecanoyl-CoA <=> 3-Oxopalmitoyl-CoA. (S)-3-Hydroxyhexadecanoyl-CoA + NAD+ <=> 3-Oxopalmitoyl-CoA + NADH + H+ (R04737, EC 1.1.1.35). Catalysed by 3-hydroxyacyl-CoA dehydrogenase / enoyl-CoA hydratase / 3-hydroxybutyryl-CoA epimerase: fadJ; 3-hydroxyacyl-CoA dehydrogenase / enoyl-CoA hydratase / 3-hydroxybutyryl-CoA epimerase / enoyl-CoA isomerase: fadB.
(4) 3-Oxopalmitoyl-CoA <=> Tetradecanoyl-CoA + Acetyl-CoA. Tetradecanoyl-CoA + Acetyl-CoA <=> CoA + 3-Oxopalmitoyl-CoA (R03991, EC 2.3.1.16). Catalysed by acetyl-CoA acyltransferase: fadA (M495_01160), fadI (M495_17335).
(5) Tetradecanoyl-CoA => trans-Tetradec-2-enoyl-CoA. Tetradecanoyl-CoA + FAD <=> trans-Tetradec-2-enoyl-CoA + FADH2 (R03990, EC 1.3.99.-). Catalysed by acyl-CoA dehydrogenase: fadE.
(6) trans-Tetradec-2-enoyl-CoA <=> (S)-3-Hydroxytetradecanoyl-CoA. (S)-3-Hydroxytetradecanoyl-CoA <=> trans-Tetradec-2-enoyl-CoA + H2O (R04740, EC 4.2.1.17). Catalysed by enoyl-CoA hydratase: M495_15695; 3-hydroxyacyl-CoA dehydrogenase / enoyl-CoA hydratase / 3-hydroxybutyryl-CoA epimerase: fadJ; 3-hydroxyacyl-CoA dehydrogenase / enoyl-CoA hydratase / 3-hydroxybutyryl-CoA epimerase / enoyl-CoA isomerase: fadB.
(7) (S)-3-Hydroxytetradecanoyl-CoA <=> 3-Oxotetradecanoyl-CoA. (S)-3-Hydroxytetradecanoyl-CoA + NAD+ <=> 3-Oxotetradecanoyl-CoA + NADH (R04739, EC 1.1.1.35). Catalysed by 3-hydroxyacyl-CoA dehydrogenase / enoyl-CoA hydratase / 3-hydroxybutyryl-CoA epimerase: fadJ; 3-hydroxyacyl-CoA dehydrogenase / enoyl-CoA hydratase / 3-hydroxybutyryl-CoA epimerase / enoyl-CoA isomerase: fadB.
(8) 3-Oxotetradecanoyl-CoA <=> Lauroyl-CoA + Acetyl-CoA. Lauroyl-CoA + Acetyl-CoA <=> CoA + 3-Oxotetradecanoyl-CoA (R03858, EC 2.3.1.16). Catalysed by acetyl-CoA acyltransferase: fadA, fadI.
(9) Lauroyl-CoA => 2-trans-Dodecenoyl-CoA. Lauroyl-CoA + FAD <=> 2-trans-Dodecenoyl-CoA + FADH2 (R03857, EC 1.3.99.-). Catalysed by acyl-CoA dehydrogenase: fadE.
(10) 2-trans-Dodecenoyl-CoA <=> (S)-3-Hydroxydodecanoyl-CoA. (S)-3-Hydroxydodecanoyl-CoA <=> 2-trans-Dodecenoyl-CoA + H2O (R04170, EC 4.2.1.17). Catalysed by enoyl-CoA hydratase: M495_15695; 3-hydroxyacyl-CoA dehydrogenase / enoyl-CoA hydratase / 3-hydroxybutyryl-CoA epimerase: fadJ; 3-hydroxyacyl-CoA dehydrogenase / enoyl-CoA hydratase / 3-hydroxybutyryl-CoA epimerase / enoyl-CoA isomerase: fadB.
(11) (S)-3-Hydroxydodecanoyl-CoA <=> 3-Oxododecanoyl-CoA. (S)-3-Hydroxydodecanoyl-CoA + NAD+ <=> 3-Oxododecanoyl-CoA + NADH + H+ (R04741, EC 1.1.1.35). Catalysed by 3-hydroxyacyl-CoA dehydrogenase / enoyl-CoA hydratase / 3-hydroxybutyryl-CoA epimerase: fadJ; 3-hydroxyacyl-CoA dehydrogenase / enoyl-CoA hydratase / 3-hydroxybutyryl-CoA epimerase / enoyl-CoA isomerase: fadB.
(12) 3-Oxododecanoyl-CoA <=> Decanoyl-CoA + Acetyl-CoA. Decanoyl-CoA + Acetyl-CoA <=> CoA + 3-Oxododecanoyl-CoA (R04742, EC 2.3.1.16). Catalysed by acetyl-CoA acyltransferase: fadA, fadI.
(13) Decanoyl-CoA => trans-Dec-2-enoyl-CoA. Decanoyl-CoA + FAD <=> trans-Dec-2-enoyl-CoA + FADH2 (R04754, EC 1.3.99.-). Catalysed by acyl-CoA dehydrogenase: fadE.
(14) trans-Dec-2-enoyl-CoA <=> (S)-Hydroxydecanoyl-CoA. (S)-Hydroxydecanoyl-CoA <=> trans-Dec-2-enoyl-CoA + H2O (R04744, EC 4.2.1.17). Catalysed by enoyl-CoA hydratase: M495_15695; 3-hydroxyacyl-CoA dehydrogenase / enoyl-CoA hydratase / 3-hydroxybutyryl-CoA epimerase: fadJ; 3-hydroxyacyl-CoA dehydrogenase / enoyl-CoA hydratase / 3-hydroxybutyryl-CoA epimerase / enoyl-CoA isomerase: fadB.
(15) (S)-Hydroxydecanoyl-CoA <=> 3-Oxodecanoyl-CoA. Reaction R04743.
(16) 3-Oxodecanoyl-CoA <=> Octanoyl-CoA + Acetyl-CoA. Octanoyl-CoA + Acetyl-CoA <=> CoA + 3-Oxodecanoyl-CoA (R03778, EC 2.3.1.16). Catalysed by acetyl-CoA acyltransferase: fadA, fadI.
(17) Octanoyl-CoA => trans-Oct-2-enoyl-CoA. Octanoyl-CoA + FAD <=> trans-Oct-2-enoyl-CoA + FADH2 (R03777, EC 1.3.99.-). Catalysed by acyl-CoA dehydrogenase: fadE.
(18) trans-Oct-2-enoyl-CoA <=> (S)-3-Hydroxyoctanoyl-CoA. (S)-3-Hydroxyoctanoyl-CoA <=> trans-Oct-2-enoyl-CoA + H2O (R04746, EC 4.2.1.17). Catalysed by enoyl-CoA hydratase: M495_15695; 3-hydroxyacyl-CoA dehydrogenase / enoyl-CoA hydratase / 3-hydroxybutyryl-CoA epimerase: fadJ; 3-hydroxyacyl-CoA dehydrogenase / enoyl-CoA hydratase / 3-hydroxybutyryl-CoA epimerase / enoyl-CoA isomerase: fadB.
(19) (S)-3-Hydroxyoctanoyl-CoA <=> 3-Oxooctanoyl-CoA. (S)-3-Hydroxyoctanoyl-CoA + NAD+ <=> 3-Oxooctanoyl-CoA + NADH + H+ (R04745, EC 1.1.1.35). Catalysed by 3-hydroxyacyl-CoA dehydrogenase / enoyl-CoA hydratase / 3-hydroxybutyryl-CoA epimerase: fadJ; 3-hydroxyacyl-CoA dehydrogenase / enoyl-CoA hydratase / 3-hydroxybutyryl-CoA epimerase / enoyl-CoA isomerase: fadB.
(20) 3-Oxooctanoyl-CoA <=> Hexanoyl-CoA + Acetyl-CoA. Hexanoyl-CoA + Acetyl-CoA <=> CoA + 3-Oxooctanoyl-CoA (R04747, EC 2.3.1.16). Catalysed by acetyl-CoA acyltransferase: fadA, fadI.
(21) Hexanoyl-CoA => trans-Hex-2-enoyl-CoA. Hexanoyl-CoA + FAD <=> trans-Hex-2-enoyl-CoA + FADH2 (R04751, EC 1.3.99.-). Catalysed by acyl-CoA dehydrogenase: fadE.
(22) trans-Hex-2-enoyl-CoA <=> (S)-Hydroxyhexanoyl-CoA. (S)-Hydroxyhexanoyl-CoA <=> trans-Hex-2-enoyl-CoA + H2O (R04749, EC 4.2.1.17). Catalysed by enoyl-CoA hydratase: M495_15695; 3-hydroxyacyl-CoA dehydrogenase / enoyl-CoA hydratase / 3-hydroxybutyryl-CoA epimerase: fadJ; 3-hydroxyacyl-CoA dehydrogenase / enoyl-CoA hydratase / 3-hydroxybutyryl-CoA epimerase / enoyl-CoA isomerase: fadB.
(23) (S)-Hydroxyhexanoyl-CoA <=> 3-Oxohexanoyl-CoA. (S)-Hydroxyhexanoyl-CoA + NAD+ <=> 3-Oxohexanoyl-CoA + NADH + H+ (R04748, EC 1.1.1.35). Catalysed by 3-hydroxyacyl-CoA dehydrogenase / enoyl-CoA hydratase / 3-hydroxybutyryl-CoA epimerase: fadJ; 3-hydroxyacyl-CoA dehydrogenase / enoyl-CoA hydratase / 3-hydroxybutyryl-CoA epimerase / enoyl-CoA isomerase: fadB.
(24) 3-Oxohexanoyl-CoA <=> Butanoyl-CoA + Acetyl-CoA. Acetyl-CoA + Butanoyl-CoA <=> CoA + 3-Oxohexanoyl-CoA (R01177, EC 2.3.1.16). Catalysed by acetyl-CoA acyltransferase: fadA, fadI.
(25) Butanoyl-CoA => Crotonoyl-CoA. Butanoyl-CoA + FAD <=> FADH2 + Crotonoyl-CoA (R01175, EC 1.3.99.-). Catalysed by acyl-CoA dehydrogenase: fadE.
(26) Crotonoyl-CoA <=> (S)-3-Hydroxybutanoyl-CoA. (S)-3-Hydroxybutanoyl-CoA <=> Crotonoyl-CoA + H2O (R03026, EC 4.2.1.17). Catalysed by enoyl-CoA hydratase: M495_15695; 3-hydroxyacyl-CoA dehydrogenase / enoyl-CoA hydratase / 3-hydroxybutyryl-CoA epimerase: fadJ; 3-hydroxyacyl-CoA dehydrogenase / enoyl-CoA hydratase / 3-hydroxybutyryl-CoA epimerase / enoyl-CoA isomerase: fadB.
(27) (S)-3-Hydroxybutanoyl-CoA <=> Acetoacetyl-CoA. (S)-3-Hydroxybutanoyl-CoA + NAD+ <=> Acetoacetyl-CoA + NADH + H+ (R01975, EC 1.1.1.35). Catalysed by 3-hydroxyacyl-CoA dehydrogenase / enoyl-CoA hydratase / 3-hydroxybutyryl-CoA epimerase: fadJ; 3-hydroxyacyl-CoA dehydrogenase / enoyl-CoA hydratase / 3-hydroxybutyryl-CoA epimerase / enoyl-CoA isomerase: fadB.
(28) Acetoacetyl-CoA <=> Acetyl-CoA. 2 Acetyl-CoA <=> CoA + Acetoacetyl-CoA (R00238, EC 2.3.1.16). Catalysed by acetyl-CoA acyltransferase: fadA, fadI.

Further reactions:
  Hexadecanoic acid <=> Palmitoyl-CoA. ATP + Hexadecanoic acid + CoA <=> AMP + Palmitoyl-CoA + Diphosphate (R01280, EC 6.2.1.3). Catalysed by long-chain-fatty-acid---CoA ligase: M495_03095, M495_12300, M495_13855.
  (S)-3-Hydroxybutanoyl-CoA <=> (R)-3-Hydroxybutanoyl-CoA (R03276, EC 5.1.2.3). Catalysed by 3-hydroxyacyl-CoA dehydrogenase / enoyl-CoA hydratase / 3-hydroxybutyryl-CoA epimerase: fadJ; 3-hydroxyacyl-CoA dehydrogenase / enoyl-CoA hydratase / 3-hydroxybutyryl-CoA epimerase / enoyl-CoA isomerase: fadB.
  Acyl-carrier protein + Long-chain fatty acid <=> Long-chain acyl-[acyl-carrier protein]. ATP + Long-chain fatty acid + Acyl-carrier protein <=> AMP + Diphosphate + Long-chain acyl-[acyl-carrier protein] (R01406, EC 6.2.1.20). Catalysed by acyl-[acyl-carrier-protein]-phospholipid O-acyltransferase / long-chain-fatty-acid--[acyl-carrier-protein] ligase: M495_19990.
  cis,cis-3,6-Dodecadienoyl-CoA <=> trans,cis-Lauro-2,6-dienoyl-CoA (R04756, EC 5.3.3.8). Catalysed by 3-hydroxyacyl-CoA dehydrogenase / enoyl-CoA hydratase / 3-hydroxybutyryl-CoA epimerase / enoyl-CoA isomerase: fadB.
  Primary alcohol <=> Aldehyde. Primary alcohol + NAD+ <=> Aldehyde + NADH + H+ (R00623, EC 1.1.1.1). Catalysed by S-(hydroxymethyl)glutathione dehydrogenase / alcohol dehydrogenase: M495_07305; acetaldehyde dehydrogenase / alcohol dehydrogenase: M495_13550; alcohol dehydrogenase, propanol-preferring: adhP (M495_11925); alcohol dehydrogenase: M495_18820.
  Oxidized rubredoxin => Reduced rubredoxin. 2 Reduced rubredoxin + NAD+ + H+ <=> 2 Oxidized rubredoxin + NADH (R02000, EC 1.18.1.3). Catalysed by 3-phenylpropionate/trans-cinnamate dioxygenase ferredoxin reductase component: M495_20695.

The pathway described above: Fatty acid degradation - Serratia liquefaciens
KEGG pathway slq00071
Class: Metabolism > Lipid metabolism

Modules complete in this genome:
  beta-Oxidation, acyl-CoA synthesis (M00086)
  beta-Oxidation (M00087)
